N(7)-methylguanine-tRNA biosynthesis in Chryseobacterium angstadtii

Class: tRNA modification. Proteins placed by automatic annotation (unreviewed entries).

Member: tRNA (guanine(46)-N(7))-methyltransferase (EC 2.1.1.33). Genes: trmB (ACM46_19290, A0A0J7HZY7)
  guanosine(46) in tRNA + S-adenosyl-L-methionine = N(7)-methylguanosine(46) in tRNA + S-adenosyl-L-homocysteine [RHEA:42708]
